ecModel_batch_curated (Yeast-Species-GEMs, ec_Tetrapisispora_blattae_GEM): Nitrogen metabolism
Organism: Henningerozyma blattae
4 reactions and 4 genes.

reaction | equation | compartment | EC | gene rule | PMID
glutamate dehydrogenase (NADP) | 2-oxoglutarate + ammonium + H+ + NADPH → H2O + L-glutamate + NADP(+) | cytoplasm | 1.4.1.4 | I2H5S0_TETBL | -
glutamate dehydrogenase (NAD) (No1) | H2O + L-glutamate + NAD + 1.1574e-05 prot_I2GXR7 → 2-oxoglutarate + ammonium + H+ + NADH | cytoplasm | - | I2GXR7_TETBL | -
glutamate synthase (NADH2) | 2-oxoglutarate + H+ + L-glutamine + NADH → 2 L-glutamate + NAD | cytoplasm | 1.4.1.14 | I2GX46_TETBL | -
glutamine synthetase (No1) | ammonium + ATP + L-glutamate + 3.9124e-05 prot_I2H8P2 → ADP + H+ + L-glutamine + phosphate | cytoplasm | - | I2H8P2_TETBL | -